Organism: Burkholderia lata. Proteins placed by automatic annotation (unreviewed entries).

Sub-pathway: spermidine from putrescine
Step 1 of 1: spermidine synthase (EC 2.5.1.16). Genes: speE (Bcep18194_B0816, Q399D1), speE (Bcep18194_A3721, Q39JP4)
  S-adenosyl 3-(methylsulfanyl)propylamine + putrescine = S-methyl-5'-thioadenosine + spermidine + H(+) [RHEA:12721]

Pathway: spermidine biosynthesis (amine and polyamine biosynthesis) in Burkholderia lata.
